One subsystem of AGORA2 Proteus vulgaris FDAARGOS 366, a genome-scale metabolic model of Proteus vulgaris FDAARGOS 366, version 2.01: 10 reactions and 6 genes.
Reactions are grouped by the subsystem they have in other AGORA2 strains.

1. acetyl-CoA C-acyltransferase (butanoyl-CoA) (r), EC 2.3.1.16
   Acetyl-CoA + Butanoyl-CoA <-> 3-Oxohexanoyl-CoA + CoA  (cytoplasm)
   Genes: Proteus_vulgaris_FDAARGOS_366__.RAST.CDS.1943 or Proteus_vulgaris_FDAARGOS_366__.RAST.CDS.428 or Proteus_vulgaris_FDAARGOS_366__.RAST.CDS.1943 or Proteus_vulgaris_FDAARGOS_366__.RAST.CDS.428

2. acetyl-CoA C-acyltransferase (hexanoyl-CoA) (r), EC 2.3.1.16
   Acetyl-CoA + Hexanoyl-CoA (n-C6:0CoA) <-> 3-Oxooctanoyl-CoA + CoA  (cytoplasm)
   Genes: Proteus_vulgaris_FDAARGOS_366__.RAST.CDS.428 or Proteus_vulgaris_FDAARGOS_366__.RAST.CDS.1943

3. acetyl-CoA C-acyltransferase (octanoyl-CoA) (r), EC 2.3.1.16
   Acetyl-CoA + Octanoyl-CoA (n-C8:0CoA) <-> 3-Oxodecanoyl-CoA + CoA  (cytoplasm)
   Genes: Proteus_vulgaris_FDAARGOS_366__.RAST.CDS.428 or Proteus_vulgaris_FDAARGOS_366__.RAST.CDS.1943

4. acetyl-CoA C-acyltransferase (decanoyl-CoA) (r), EC 2.3.1.16
   Acetyl-CoA + Decanoyl-CoA (n-C10:0CoA) <-> 3-Oxododecanoyl-CoA + CoA  (cytoplasm)
   Genes: Proteus_vulgaris_FDAARGOS_366__.RAST.CDS.1943 or Proteus_vulgaris_FDAARGOS_366__.RAST.CDS.428

5. acetyl-CoA C-acyltransferase (dodecanoyl-CoA) (r), EC 2.3.1.16
   Acetyl-CoA + Dodecanoyl-CoA (n-C12:0CoA) <-> 3-Oxotetradecanoyl-CoA + CoA  (cytoplasm)
   Genes: Proteus_vulgaris_FDAARGOS_366__.RAST.CDS.1943 or Proteus_vulgaris_FDAARGOS_366__.RAST.CDS.428

6. acetyl-CoA C-acyltransferase (tetradecanoyl-CoA) (r), EC 2.3.1.16
   Acetyl-CoA + Tetradecanoyl-CoA (n-C14:0CoA) <-> 3-oxopalmitoyl-CoA(4-) + CoA  (cytoplasm)
   Genes: Proteus_vulgaris_FDAARGOS_366__.RAST.CDS.428 or Proteus_vulgaris_FDAARGOS_366__.RAST.CDS.1943

7. Acetyl Coenzyme A Acp Transacylase, EC 2.3.1.38
   acyl carrier protein + Acetyl-CoA <-> Acetyl-ACP + CoA  (cytoplasm)
   Genes: Proteus_vulgaris_FDAARGOS_366__.RAST.CDS.2942 and Proteus_vulgaris_FDAARGOS_366__.RAST.CDS.2946

8. Butyrobetainyl-CoA conversion to crotonobetainyl-CoA
   gamma-butyrobetainyl-CoA + NAD+ <-> crotonobetainyl-CoA + H+ + NADH  (cytoplasm)

9. crotonobetainyl-CoA: carnitine CoA transferase, EC 2.8.3.21
   L-Carnitine + crotonobetainyl-CoA <-> L-Carnitinyl-CoA + crotonobetaine  (cytoplasm)
   Genes: Proteus_vulgaris_FDAARGOS_366__.RAST.CDS.1267

10. Malonyl Coenzyme A-Acp Transacylase, EC 2.3.1.85
   acyl carrier protein + Malonyl-CoA <-> CoA + Malonyl-[acyl-carrier protein]  (cytoplasm)
   Genes: Proteus_vulgaris_FDAARGOS_366__.RAST.CDS.2945

Subsystem: Fatty acid oxidation